(R,R)-butane-2,3-diol biosynthesis in Bifidobacterium simiarum

Class: Polyol metabolism. Proteins placed by automatic annotation (unreviewed entries).

Sub-pathway: (R,R)-butane-2,3-diol from pyruvate
Step 2 of 3: acetolactate decarboxylase (EC 4.1.1.5). Genes: budA (CSQ87_00055, A0A2M9HGT1)
  (2S)-2-acetolactate + H(+) = (R)-acetoin + CO2 [RHEA:21580]
